Organism: Lupinus albus
Source: MapMan bin assignment (PLAZA 5.0)

Granule initiation (6):
Lalb_Chr01g0012651, Lalb_Chr02g0155781, Lalb_Chr04g0262651, Lalb_Chr10g0097931, Lalb_Chr14g0373421, Lalb_Chr24g0402151

Biosynthesis (30):
Lalb_Chr18g0046301, Lalb_Chr22g0354651, Lalb_Chr11g0061611, Lalb_Chr19g0138711, Lalb_Chr25g0288581, Lalb_Chr02g0159331, Lalb_Chr21g0318691, Lalb_Chr11g0062271, Lalb_Chr17g0343041, Lalb_Chr18g0053401, Lalb_Chr02g0149541, Lalb_Chr14g0369411, Lalb_Chr08g0240201, Lalb_Chr11g0065091, Lalb_Chr04g0247561, Lalb_Chr20g0112101, Lalb_Chr13g0291431, Lalb_Chr08g0242431, Lalb_Chr03g0025581, Lalb_Chr16g0390891, Lalb_Chr04g0254151, Lalb_Chr12g0196091, Lalb_Chr12g0196081, Lalb_Chr06g0168591, Lalb_Chr02g0140861,
Lalb_Chr04g0247361, Lalb_Chr20g0118521, Lalb_Chr15g0081511, Lalb_Chr11g0066911, Lalb_Chr15g0087621

Degradation (34):
Lalb_Chr20g0118131, Lalb_Chr14g0370411, Lalb_Chr18g0055731, Lalb_Chr15g0082621, Lalb_Chr14g0368681, Lalb_Chr01g0000721, Lalb_Chr23g0270351, Lalb_Chr08g0238991, Lalb_Chr10g0093861, Lalb_Chr22g0353731, Lalb_Chr16g0392241, Lalb_Chr21g0313101, Lalb_Chr09g0324021, Lalb_Chr21g0317771, Lalb_Chr08g0238881, Lalb_Chr24g0398421, Lalb_Chr05g0220071, Lalb_Chr14g0365451, Lalb_Chr09g0334851, Lalb_Chr02g0144531, Lalb_Chr09g0334861, Lalb_Chr19g0131631, Lalb_Chr05g0220781, Lalb_Chr06g0175051, Lalb_Chr10g0097991,
Lalb_Chr02g0158171, Lalb_Chr09g0334871, Lalb_Chr14g0375631, Lalb_Chr14g0368701, Lalb_Chr23g0269941, Lalb_Chr21g0312911, Lalb_Chr11g0061661, Lalb_Chr14g0368691, Lalb_Chr05g0230241

MapMan bin: Carbohydrate metabolism > starch metabolism
Identifier: 3.2
Parent bin: Carbohydrate metabolism
Child terms with annotated genes: Carbohydrate metabolism > starch metabolism > granule initiation (6); Carbohydrate metabolism > starch metabolism > biosynthesis (30); Carbohydrate metabolism > starch metabolism > degradation (34)
